Organism: Haloarcula mannanilytica. Proteins placed by automatic annotation (unreviewed entries).

Sub-pathway: AMP from IMP
Step 1 of 2: adenylosuccinate synthase (EC 6.3.4.4). Genes: purA (Harman_26770, A0A4C2EK33)
  IMP + L-aspartate + GTP = N(6)-(1,2-dicarboxyethyl)-AMP + GDP + phosphate + 2 H(+) [RHEA:15753]
Step 2 of 2: adenylosuccinate lyase (EC 4.3.2.2). Genes: Harman_07240 (A0A4C2EKP6)
  N(6)-(1,2-dicarboxyethyl)-AMP = fumarate + AMP [RHEA:16853]
  (2S)-2-[5-amino-1-(5-phospho-beta-D-ribosyl)imidazole-4-carboxamido]succinate = 5-amino-1-(5-phospho-beta-D-ribosyl)imidazole-4-carboxamide + fumarate [RHEA:23920]

Pathway: AMP biosynthesis via de novo pathway (purine metabolism) in Haloarcula mannanilytica.
